Cell wall organisation > hemicellulose > xyloglucan > modification and degradation > xyloglucan endotransglucosylase/hydrolase
Medicago truncatula, MapMan bin assignment (PLAZA 5.0)

Identifier: 21.2.1.2.6
Parent bin: Cell wall organisation > hemicellulose > xyloglucan > modification and degradation

Genes assigned to this bin (4):
- Medtr1g063020
- Medtr2g095800
- Medtr4g057450
- Medtr7g102260
